Pathway: Carbon fixation in photosynthetic organisms - Pseudemcibacter aquimaris
KEGG pathway paqi00710
Organism: Pseudemcibacter aquimaris (Prokaryotes > Bacteria > Alphaproteobacteria > Pseudemcibacter)
The steps and any description are KEGG's general ones. This genome's genes are matched to them by orthology.
Class: Metabolism > Energy metabolism

CAM (Crassulacean acid metabolism), light (module M00169, complete in this genome):
1) (S)-Malate <=> Pyruvate + CO2. (S)-Malate + NADP+ <=> Pyruvate + CO2 + NADPH + H+ (R00216, EC 1.1.1.40). Catalysed by malate dehydrogenase (oxaloacetate-decarboxylating)(NADP+): KW060_09045.
2) Pyruvate => Phosphoenolpyruvate. ATP + Pyruvate + Orthophosphate <=> AMP + Phosphoenolpyruvate + Diphosphate (R00206, EC 2.7.9.1). Catalysed by pyruvate, orthophosphate dikinase: ppdK (KW060_02465).

Reductive pentose phosphate cycle (Calvin cycle) (module M00165, partly present):
1) CO2 + D-Ribulose 1,5-bisphosphate => 3-Phospho-D-glycerate. Reaction R00024. No gene is listed for this step.
2) 3-Phospho-D-glycerate => 3-Phospho-D-glyceroyl phosphate. ATP + 3-Phospho-D-glycerate <=> ADP + 3-Phospho-D-glyceroyl phosphate (R01512, EC 2.7.2.3). Catalysed by phosphoglycerate kinase: KW060_01380.
3) 3-Phospho-D-glyceroyl phosphate => D-Glyceraldehyde 3-phosphate. D-Glyceraldehyde 3-phosphate + Orthophosphate + NAD+ <=> 3-Phospho-D-glyceroyl phosphate + NADH + H+ (R01061, EC 1.2.1.12). Catalysed by glyceraldehyde 3-phosphate dehydrogenase (phosphorylating): gap (KW060_01385).
4) D-Glyceraldehyde 3-phosphate <=> Glycerone phosphate (R01015, EC 5.3.1.1). Catalysed by triosephosphate isomerase (TIM): tpiA (KW060_08705).
5) D-Glyceraldehyde 3-phosphate + Glycerone phosphate => D-Fructose 1,6-bisphosphate. D-Fructose 1,6-bisphosphate <=> Glycerone phosphate + D-Glyceraldehyde 3-phosphate (R01068, EC 4.1.2.13). Catalysed by fructose-bisphosphate aldolase, class II: fbaA (KW060_03235).
6) D-Fructose 1,6-bisphosphate => D-Fructose 6-phosphate. D-Fructose 1,6-bisphosphate + H2O <=> D-Fructose 6-phosphate + Orthophosphate (R00762, EC 3.1.3.11). Catalysed by fructose-1,6-bisphosphatase II / sedoheptulose-1,7-bisphosphatase: glpX (KW060_03735).
7) D-Fructose 6-phosphate + D-Glyceraldehyde 3-phosphate <=> D-Erythrose 4-phosphate + D-Xylulose 5-phosphate (R01067, EC 2.2.1.1). Catalysed by transketolase: tkt (KW060_01390).
8) D-Erythrose 4-phosphate + Glycerone phosphate => Sedoheptulose 1,7-bisphosphate. Sedoheptulose 1,7-bisphosphate <=> Glycerone phosphate + D-Erythrose 4-phosphate (R01829, EC 4.1.2.13). Catalysed by fructose-bisphosphate aldolase, class II: fbaA.
9) From the product of step 7: D-Erythrose 4-phosphate + D-Fructose 6-phosphate => Sedoheptulose 7-phosphate + D-Glyceraldehyde 3-phosphate. Sedoheptulose 7-phosphate + D-Glyceraldehyde 3-phosphate <=> D-Erythrose 4-phosphate + D-Fructose 6-phosphate (R08575, EC 2.2.1.2). Catalysed by transaldolase: fsa (KW060_14600).
10) From the product of step 8: Sedoheptulose 1,7-bisphosphate => Sedoheptulose 7-phosphate. Sedoheptulose 1,7-bisphosphate + H2O <=> Sedoheptulose 7-phosphate + Orthophosphate (R01845, EC 3.1.3.11, 3.1.3.37). Catalysed by fructose-1,6-bisphosphatase II / sedoheptulose-1,7-bisphosphatase: glpX.
11) Sedoheptulose 7-phosphate + D-Glyceraldehyde 3-phosphate <=> D-Ribose 5-phosphate + D-Xylulose 5-phosphate (R01641, EC 2.2.1.1). Catalysed by transketolase: tkt.
12) D-Ribose 5-phosphate <=> D-Ribulose 5-phosphate (R01056, EC 5.3.1.6). Catalysed by ribose 5-phosphate isomerase B: rpiB (KW060_03990).
13) From the product of step 11: D-Xylulose 5-phosphate => D-Ribulose 5-phosphate. D-Ribulose 5-phosphate <=> D-Xylulose 5-phosphate (R01529, EC 5.1.3.1). Catalysed by ribulose-phosphate 3-epimerase: rpe (KW060_15585).
14) D-Ribulose 5-phosphate => D-Ribulose 1,5-bisphosphate. Reaction R01523. No gene is listed for this step.

Further reactions:
- Oxaloacetate => (S)-Malate. (S)-Malate + NAD+ <=> Oxaloacetate + NADH + H+ (R00342, EC 1.1.1.37). Catalysed by malate dehydrogenase: mdh (KW060_14685).
- Oxaloacetate => Phosphoenolpyruvate. ATP + Oxaloacetate <=> ADP + Phosphoenolpyruvate + CO2 (R00341, EC 4.1.1.49). Catalysed by phosphoenolpyruvate carboxykinase (ATP): KW060_10405.

Modules complete in this genome:
- CAM (Crassulacean acid metabolism), light (M00169)
